Target: Asgr1
Organism: Rattus norvegicus (translated from human by orthology)
Evidence: text mining, prediction, high-throughput screens or automatic expansion of pathway diagrams; not curated as such by hand
Identifier: P02706
Protein name: Asialoglycoprotein receptor 1

Text-mined or predicted regulation:
1. Transcription factors without a cited paper, each regulates transcription of Asgr1: A0A8I5ZMQ8, Egr1 [PAZAR, DoRothEA confidence D]; A6IXY6, Myc [ENCODE-proximal]; E2f6, Ep300, Gtf2b, Max, Nfya, Nfyb, Taf1, Tbp [ENCODE-distal]; Foxp1 [JASPAR, PAZAR, DoRothEA confidence C]; Hbp1 [ReMap, DoRothEA confidence D]; Hnf4a [ENCODE-proximal, PAZAR, DoRothEA confidence D]